Organism: Nicator chloris. Proteins placed by automatic annotation (unreviewed entries).

Sub-pathway: L-serine from 3-phospho-D-glycerate
Step 1 of 3: phosphoglycerate dehydrogenase (EC 1.1.1.95). Genes: Phgdh (NICCHL_R01808, A0A852HCZ8)
  (2R)-3-phosphoglycerate + NAD(+) = 3-phosphooxypyruvate + NADH + H(+) [RHEA:12641]
Step 3 of 3: phosphoserine phosphatase (EC 3.1.3.3). Genes: Psph (NICCHL_R04479, A0A852H741)
  O-phospho-L-serine + H2O = L-serine + phosphate [RHEA:21208]
  O-phospho-D-serine + H2O = D-serine + phosphate [RHEA:24873]

Pathway: L-serine biosynthesis (amino-acid biosynthesis) in Nicator chloris.
